A KEGG organism pathway
Organism: Nitrospira moscoviensis (Prokaryotes > Bacteria > Nitrospirota > Nitrospira)
The steps and any description are KEGG's general ones. This genome's genes are matched to them by orthology.

[Genes]
* dnaE (NITMOv2_2042): DNA polymerase III alpha subunit [K02337; EC 2.7.7.7]
* dnaX (NITMOv2_0204): DNA polymerase III [K02343; EC 2.7.7.7]
* holB (NITMOv2_3439): DNA polymerase III, delta' subunit [K02341; EC 2.7.7.7]
* holA (NITMOv2_4580): putative DNA polymerase III, delta subunit [K02340; EC 2.7.7.7]
* dnaN (NITMOv2_0002): DNA polymerase III subunit beta [K02338; EC 2.7.7.7]
* NITMOv2_1545: putative DNA polymerase III subunit beta [K02338; EC 2.7.7.7]
* NITMOv2_3155: putative DNA polymerase III subunit beta [K02338; EC 2.7.7.7]
* dnaC (NITMOv2_3774): Replicative DNA helicase [K02314; EC 5.6.2.3]
* dnaB (NITMOv2_3805): Replicative DNA helicase [K02314; EC 5.6.2.3]
* dnaG (NITMOv2_0846): DNA primase [K02316; EC 2.7.7.101]
* NITMOv2_3587: exported protein of unknown function [K02316; EC 2.7.7.101]
* ssb (NITMOv2_0652): Single-stranded DNA-binding protein [K03111]
* NITMOv2_3058: protein of unknown function, putative Single-stranded DNA-binding protein [K03111]
* NITMOv2_3060: protein of unknown function, putative single strand binding protein [K03111]
* rnhB (NITMOv2_3563): ribonuclease HII [K03470; EC 3.1.26.4]
* rnhC (NITMOv2_0850): Ribonuclease [K03471; EC 3.1.26.4]
* polA (NITMOv2_4509): DNA polymerase I [K02335; EC 2.7.7.7]
* ligA (NITMOv2_2299): DNA ligase [K01972; EC 6.5.1.2]

The pathway described above: DNA replication - Nitrospira moscoviensis
KEGG pathway nmv03030
Class: Genetic Information Processing > Replication and repair
